Biosynthesis of various plant secondary metabolites - Microbacterium maritypicum
KEGG pathway mliq00999
Organism: Microbacterium maritypicum (Prokaryotes > Bacteria > Actinomycetota > Microbacterium)
Genes are placed on KEGG's reference pathway by orthology. The organism may not use every step.
Class: Metabolism > Biosynthesis of other secondary metabolites

Reactions
- L-Methionine => S-Adenosyl-L-methionine. Orthophosphate + Diphosphate + S-Adenosyl-L-methionine <=> ATP + L-Methionine + H2O (R00177, EC 2.5.1.6). Catalysed by S-adenosylmethionine synthetase: metK (NMQ05_08860).
- cis-beta-D-Glucosyl-2-hydroxycinnamate => cis-2-Hydroxycinnamate. cis-beta-D-Glucosyl-2-hydroxycinnamate + H2O <=> cis-2-Hydroxycinnamate + D-Glucose (R04998, EC 3.2.1.21). Catalysed by beta-glucosidase: NMQ05_01810, NMQ05_02400, NMQ05_02975; beta-glucosidase: NMQ05_01900, NMQ05_07805, NMQ05_12680.
- 3-Dehydroshikimate => 3,5-Dehydroshikimate. 3-Dehydroshikimate + NADP+ <=> 3,5-Dehydroshikimate + NADPH + H+ (R12885, EC 1.1.1.25). Catalysed by shikimate dehydrogenase: NMQ05_00250.
